L-homocysteine biosynthesis in Celeribacter indicus

Class: Amino-acid biosynthesis. Proteins placed by automatic annotation (unreviewed entries).

Sub-pathway: L-homocysteine from S-adenosyl-L-homocysteine
Step 1 of 1: adenosylhomocysteinase (EC 3.13.2.1). Genes: ahcY (P73_0149, A0A0B5DNS6)
  S-adenosyl-L-homocysteine + H2O = L-homocysteine + adenosine [RHEA:21708]
